A KEGG organism pathway
Organism: Microbacterium neungamense (Prokaryotes > Bacteria > Actinomycetota > Microbacterium)
Genes are placed on KEGG's reference pathway by orthology. The organism may not use every step.

[Reactions]
  L-Methionine => S-Adenosyl-L-methionine. Orthophosphate + Diphosphate + S-Adenosyl-L-methionine <=> ATP + L-Methionine + H2O (R00177, EC 2.5.1.6). Catalysed by S-adenosylmethionine synthetase: JSY13_06510.
  cis-beta-D-Glucosyl-2-hydroxycinnamate => cis-2-Hydroxycinnamate. cis-beta-D-Glucosyl-2-hydroxycinnamate + H2O <=> cis-2-Hydroxycinnamate + D-Glucose (R04998, EC 3.2.1.21). Catalysed by beta-glucosidase: JSY13_00845.

The pathway described above: Biosynthesis of various plant secondary metabolites - Microbacterium neungamense
KEGG pathway mnf00999
Class: Metabolism > Biosynthesis of other secondary metabolites
